Organism: Anser cygnoides. Proteins placed by automatic annotation (unreviewed entries).

Member: N-acetylglucosaminylphosphatidylinositol deacetylase (EC 3.5.1.89). Genes: ENSACDG00005010048.1 (A0A8B9IK75)
  a 6-(N-acetyl-alpha-D-glucosaminyl)-1-(1,2-diacyl-sn-glycero-3-phospho)-1D-myo-inositol + H2O = a 6-(alpha-D-glucosaminyl)-1-(1,2-diacyl-sn-glycero-3-phospho)-1D-myo-inositol + acetate [RHEA:11660]
Member: phosphatidylinositol N-acetylglucosaminyltransferase (EC 2.4.1.198). Genes: ENSACDG00005001925.1 (A0A8B9D956)
  a 1,2-diacyl-sn-glycero-3-phospho-(1D-myo-inositol) + UDP-N-acetyl-alpha-D-glucosamine = a 6-(N-acetyl-alpha-D-glucosaminyl)-1-(1,2-diacyl-sn-glycero-3-phospho)-1D-myo-inositol + UDP + H(+) [RHEA:14789]
Other members. Genes: ENSACDG00005002442.1 (A0A8B9DD12), PIGG (A0A8B9DFK4), ENSACDG00005003702.1 (A0A8B9DGL6), PIGU (A0A8B9DKA7), ENSACDG00005006613.1 (A0A8B9DPC2), ENSACDG00005010675.1 (A0A8B9E0I8), ENSACDG00005011296.1 (A0A8B9E485), PIGW (A0A8B9E665), PIGS (A0A8B9EQI4), PIGK (A0A8B9ESD6), ENSACDG00005009830.1 (A0A8B9IJN2), ENSACDG00005013462.1 (A0A8B9IMI1), ENSACDG00005017479.1 (A0A8B9IPS3)

Pathway: glycosylphosphatidylinositol-anchor biosynthesis (glycolipid biosynthesis) in Anser cygnoides.
